A KEGG organism pathway
Organism: Paracoccus homiensis (Prokaryotes > Bacteria > Alphaproteobacteria > Paracoccus)
Genes are placed on KEGG's reference pathway by orthology. The organism may not use every step.
Only part of this genome's gene assignments is listed here.

## Genes
alr (ACLISE_05595): alanine racemase [K01775; EC 5.1.1.1]
ACLISE_04375: D-alanine--D-alanine ligase [K01921; EC 6.3.2.4]
ACLISE_02490: UDP-N-acetylmuramoyl-tripeptide--D-alanyl-D-alanine ligase [K01929; EC 6.3.2.10]

Name of this pathway: Vancomycin resistance - Paracoccus homiensis
KEGG pathway phoi01502
Class: Human Diseases > Drug resistance: antimicrobial
